Glycolysis in Metarhizium anisopliae BRIP 53293

Class: Carbohydrate degradation. Proteins placed by automatic annotation (unreviewed entries).

Sub-pathway: D-glyceraldehyde 3-phosphate and glycerone phosphate from D-glucose
Step 1 of 4: hexokinase (EC 2.7.1.1). Genes: H634G_05868 (A0A0D9NZ23)
  a D-hexose + ATP = a D-hexose 6-phosphate + ADP + H(+) [RHEA:22740]
  D-fructose + ATP = D-fructose 6-phosphate + ADP + H(+) [RHEA:16125]
Step 2 of 4: glucose-6-phosphate isomerase (EC 5.3.1.9). Genes: pgi (H634G_02526, A0A0D9P7T9)
  alpha-D-glucose 6-phosphate = beta-D-fructose 6-phosphate [RHEA:11816]
Step 3 of 4: 6-phosphofructokinase (EC 2.7.1.11). Genes: H634G_01814 (A0A0D9P8U1)
  beta-D-fructose 6-phosphate + ATP = beta-D-fructose 1,6-bisphosphate + ADP + H(+) [RHEA:16109]
Step 4 of 4: fructose-bisphosphate aldolase (EC 4.1.2.13). Genes: H634G_01007 (A0A0D9PBX6)
  beta-D-fructose 1,6-bisphosphate = D-glyceraldehyde 3-phosphate + dihydroxyacetone phosphate [RHEA:14729]

Sub-pathway: D-glyceraldehyde 3-phosphate from glycerone phosphate
Step 1 of 1: triose-phosphate isomerase (EC 5.3.1.1). Genes: H634G_07143 (A0A0D9NTQ5), H634G_01243 (A0A0D9PA61)
  D-glyceraldehyde 3-phosphate = dihydroxyacetone phosphate [RHEA:18585]

Sub-pathway: pyruvate from D-glyceraldehyde 3-phosphate
Step 1 of 5: glyceraldehyde-3-phosphate dehydrogenase (phosphorylating) (EC 1.2.1.12); glyceraldehyde-3-phosphate dehydrogenase (NAD(P)(+)) (phosphorylating) (EC 1.2.1.59). Genes: H634G_10484 (A0A0D9NKQ0)
  D-glyceraldehyde 3-phosphate + phosphate + NAD(+) = (2R)-3-phospho-glyceroyl phosphate + NADH + H(+) [RHEA:10300]
Step 3 of 5: phosphoglycerate mutase (2,3-diphosphoglycerate-dependent) (EC 5.4.2.11); phosphoglycerate mutase (2,3-diphosphoglycerate-independent) (EC 5.4.2.12). Genes: H634G_00701 (A0A0D9PDE8)
  (2R)-2-phosphoglycerate = (2R)-3-phosphoglycerate [RHEA:15901]
Step 4 of 5: phosphopyruvate hydratase (EC 4.2.1.11). Genes: H634G_00960 (A0A0D9PBR0)
  (2R)-2-phosphoglycerate = phosphoenolpyruvate + H2O [RHEA:10164]
Step 5 of 5: pyruvate kinase (EC 2.7.1.40). Genes: H634G_06574 (A0A0D9NX12)
  pyruvate + ATP = phosphoenolpyruvate + ADP + H(+) [RHEA:18157]

Not placed at a step:
Other members. Genes: H634G_05376 (A0A0D9P0J7), H634G_04429 (A0A0D9P5U8), H634G_03246 (A0A0D9P6S5)
